KBase model GCF_000009705.1, a genome-scale metabolic model of Nostoc sp. PCC 7120 = FACHB-418: subsystems with one or two reactions
The model file names no subsystems; reactions are grouped by the subsystem or pathway that their identifiers have in BiGG, VMH, KEGG or MetaCyc, so a group may be only a fragment of its pathway.

Biosynthesis of siderophore group nonribosomal peptides
- H2O + Isochorismate -> Pyruvate + 2,3-Dihydroxy-2,3-dihydrobenzoate in the cytosol. Isochorismate pyruvate-hydrolase (EC 3.3.2.1), encoded by PCC7120DELTA_RS12450.

(aminomethyl)phosphonate degradation
- H2O + PPi -> 2 Phosphate + H+ in the cytosol. diphosphate phosphohydrolase (EC 3.6.1.1), encoded by PCC7120DELTA_RS19570.

Cysteine Metabolism
- H2S2O3 + O-Acetyl-L-serine + trdrd -> Acetate + H+ + Sulfite + L-Cysteine + trdox in the cytosol. O3-acetyl-L-serine:thiosulfate 2-amino-2-carboxyethyltransferase (reducing, L-cysteine-forming) (EC 2.5.1.47, 2.5.1.49), encoded by PCC7120DELTA_RS00435 and PCC7120DELTA_RS24400 and PCC7120DELTA_RS14440 and PCC7120DELTA_RS07705.

Taurine and hypotaurine metabolism
- ATP + Acetate <-> ADP + Acetylphosphate in the cytosol. ATP:acetate phosphotransferase (EC 2.7.2.1, 2.7.2.15), encoded by PCC7120DELTA_RS14620.

Transport, Vacuolar
- H2O [cytosol] -> H2O [extracellular space]. H2Ot5, no gene assigned.

Purine and Pyrimidine Biosynthesis
- S-Dihydroorotate + Menaquinone 8 -> Orotate + Menaquinol 8 in the cytosol. dihydroorotic acid (menaquinone-8) (EC 1.3.3.1), encoded by PCC7120DELTA_RS23055.

Cyanoamino acid metabolism
- L-Glutamate + L-3-Cyanoalanine <-> H2O + gamma-Glutamyl-beta-cyanoalanine in the cytosol. (5-Glutamyl)-peptide:amino-acid 5-glutamyltransferase (EC 2.3.2.2), encoded by PCC7120DELTA_RS12060.

Butirosin and neomycin biosynthesis
- NADH + FMN + 2 H+ -> NAD + FMNH2 in the cytosol. FMNH2:NAD+ oxidoreductase (EC 1.5.1.-, 1.5.1.29, 1.5.1.39), encoded by PCC7120DELTA_RS25485.

Teichoic acid biosynthesis
- Isopentenyldiphosphate + all-trans-Hexaprenyl diphosphate -> PPi + H+ + all-trans-Heptaprenyl diphosphate in the cytosol. trans-hexaprenyltranstransferase (EC 2.5.1.-, 2.5.1.30), encoded by PCC7120DELTA_RS02455.

superpathway of phospholipid biosynthesis I (bacteria)
- Glycerol-3-phosphate + strcoa -> CoA + 1-octadecanoyl-sn-glycerol 3-phosphate in the cytosol. acyl-CoA:sn-glycerol-3-phosphate 1-O-acyltransferase (EC 2.3.1.15), encoded by PCC7120DELTA_RS04395 and PCC7120DELTA_RS03165.

Peptidoglycan Metabolism
- ATP + NH3 + Undecaprenyl-diphospho-N-acetylmuramoyl-(N-acetylglucosamine)-L-alanyl-D-glutamyl-L-lysyl-D-alanyl-D-alanine -> ADP + Phosphate + H+ + Undecaprenyl-diphospho-N-acetylmuramoyl-(N-acetylglucosamine)-L-alanyl-D-glutaminyl-L-lysyl-D-alanyl-D-alanine in the cytosol. Undecaprenyl-diphospho-N-acetylmuramoyl-(N-acetylglucosamine)- (EC 6.3.1.2), encoded by PCC7120DELTA_RS13485.

Aminobenzoate degradation
- H2O + Benzamide -> NH3 + Benzoate in the cytosol. Acylamide aminohydrolase (EC 3.5.1.4), encoded by PCC7120DELTA_RS11810.
- H2O + 4-Nitrophenyl phosphate -> Phosphate + PNP in the cytosol. 4-Nitrophenyl phosphate phosphohydrolase (EC 3.1.3.1, 3.1.3.2, 3.1.3.41), encoded by PCC7120DELTA_RS03410 and PCC7120DELTA_RS28000 and PCC7120DELTA_RS03345 and PCC7120DELTA_RS30455 and PCC7120DELTA_RS15970.

Pentose and glucuronate interconversions
- UTP + Glucose-1-phosphate <-> PPi + UDP-glucose in the cytosol. UTP:alpha-D-glucose-1-phosphate uridylyltransferase (EC 2.7.7.9), encoded by PCC7120DELTA_RS18125.

Galactose metabolism
- ATP + D-Tagatose 6-phosphate <-> ADP + H+ + D-Tagatose 1,6-biphosphate in the cytosol. ATP:D-tagatose-6-phosphate 1-phosphotransferase (EC 2.7.1.11, 2.7.1.144, 2.7.1.56), encoded by PCC7120DELTA_RS11350 and PCC7120DELTA_RS30035.
- UDP-glucose <-> UDP-galactose in the cytosol. UDPglucose 4-epimerase (EC 5.1.3.2), encoded by PCC7120DELTA_RS25190 and PCC7120DELTA_RS16020 and PCC7120DELTA_RS15890.

Lipoic acid metabolism
- ATP + Lipoate <-> PPi + Lipoyl-AMP in the cytosol. ATP:lipoate adenylyltransferase (EC 2.7.7.63), encoded by PCC7120DELTA_RS11585.

superoxide radicals degradation
- 2 H+ + 2 O2- -> O2 + H2O2 in the cytosol. Superoxide:superoxide oxidoreductase (EC 1.15.1.1), encoded by PCC7120DELTA_RS02325 or PCC7120DELTA_RS16455.

superpathway of chorismate metabolism
- H2O + GTP -> Formate + H+ + 7,8-Dihydroneopterin 3'-triphosphate in the cytosol. GTP 7,8-8,9-dihydrolase (EC 3.5.4.16), encoded by PCC7120DELTA_RS25230 and PCC7120DELTA_RS27980.
- 1-4-Dihydroxy-2-naphthoate + Farnesylfarnesylgeraniol -> CO2 + PPi + 2-Demethylmenaquinol 8 in the cytosol. 1,4-dihydroxy-2-naphthoate octaprenyltransferase (EC 2.5.1.74), no gene assigned.

Citric Acid Cycle
- Fumarate + Menaquinol 8 <-> Succinate + Menaquinone 8 in the cytosol. fumarate reductase (EC 1.3.99.1), encoded by PCC7120DELTA_RS16615 or (PCC7120DELTA_RS06590 and PCC7120DELTA_RS16615).
- Fumarate + 2-Demethylmenaquinol 8 <-> Succinate + 2-Demethylmenaquinone 8 in the cytosol. fumarate reductase (EC 1.3.99.1), encoded by PCC7120DELTA_RS16615 or (PCC7120DELTA_RS06590 and PCC7120DELTA_RS16615).

Tyrosine metabolism
- H2O + O2 + Tyramine -> NH3 + H2O2 + 4-Hydroxyphenylacetaldehyde in the cytosol. Tyramine:oxygen oxidoreductase(deaminating)(flavin-containing) (EC 1.4.3.21, 1.4.3.4, 1.4.3.6), encoded by PCC7120DELTA_RS18880.

Oxidoreduction of electron transfer metabolites
- NADH [cytosol] + 4.5 H+ [cytosol] + Ubiquinone-8 [cytosol] <-> NAD [cytosol] + 3.5 H+ [extracellular space] + Ubiquinol-8 [cytosol]. NADH dehydrogenase (ubiquinone-8 & 3.5 protons) (EC 1.6.5.3), encoded by PCC7120DELTA_RS20910 and PCC7120DELTA_RS18515 and PCC7120DELTA_RS03095 and PCC7120DELTA_RS03100 and PCC7120DELTA_RS20915 and PCC7120DELTA_RS20920.

rubber biosynthesis
- Isopentenyldiphosphate + Farnesyldiphosphate -> PPi + H+ + trans,trans,cis-Geranylgeranyl diphosphate in the cytosol. Farnesyl diphosphate:Isopentenyl diphosphate farnesyl cistransferase (EC 2.5.1.-), encoded by PCC7120DELTA_RS18885 and PCC7120DELTA_RS16735.

Lipid A-core biosynthesis (E. coli K-12)
- 3 H+ + kdo2-lipid a + ADP-L-glycero-D-manno-heptose -> ADP + heptosyl-kdo2-lipidA in the cytosol. heptosyltransferase I (LPS core synthesis) (EC 2.4.-.-), no gene assigned.
- ADP-L-glycero-D-manno-heptose + heptosyl-kdo2-lipidA <-> ADP + heptosyl-heptosyl-kdo2-lipidA in the cytosol. heptosyltransferase II (LPS core synthesis) (EC 2.-.-.-), encoded by PCC7120DELTA_RS27400.

Alanine and Aspartate Metabolism
- H2O + FAD + H+ + D-Alanine <-> NH3 + Pyruvate + FADH2 in the cytosol. D-Amino acid dehydrogenase (EC 1.4.99.1), encoded by PCC7120DELTA_RS08605.

heterolactic fermentation
- NAD + 6-Phospho-D-gluconate <-> NADH + CO2 + D-Ribulose5-phosphate in the cytosol. rxn11040 (EC 1.1.1.343, 1.1.1.44), encoded by PCC7120DELTA_RS27920.

ATP biosynthesis
- ADP [cytosol] + Phosphate [cytosol] + 4 H+ [extracellular space] <-> H2O [cytosol] + ATP [cytosol] + 3 H+ [cytosol]. F(1)-ATPase (EC 3.6.3.14, 7.1.2.2), encoded by PCC7120DELTA_RS02030 and PCC7120DELTA_RS26780 and PCC7120DELTA_RS02000 and PCC7120DELTA_RS01995 and PCC7120DELTA_RS26775 and PCC7120DELTA_RS02005.

adenosylcobalamin biosynthesis II (aerobic)
- S-Adenosyl-L-methionine + UroporphyrinogenIII <-> S-Adenosyl-homocysteine + H+ + Precorrin 1 in the cytosol. S-adenosyl-L-methionine:uroporphyrinogen-III C-methyltransferase (EC 2.1.1.107), encoded by PCC7120DELTA_RS04525 and PCC7120DELTA_RS18975.
- S-Adenosyl-L-methionine + Precorrin 1 <-> S-Adenosyl-homocysteine + Precorrin 2 in the cytosol. S-adenosyl-L-methionine:precorrin-1 C-methyltransferase (EC 2.1.1.107), encoded by PCC7120DELTA_RS04525 and PCC7120DELTA_RS18975.

D-Alanine metabolism
- L-Alanine <-> D-Alanine in the cytosol. alanine racemase (EC 5.1.1.1), encoded by PCC7120DELTA_RS14110.
- ATP + 2 D-Alanine -> ADP + Phosphate + H+ + Ala-Ala in the cytosol. D-AlanineD-Alanine ligase (ADP-forming) (EC 6.3.2.4), no gene assigned.

Transport, extracellular
- H+ [extracellular space] + L-Lactate [extracellular space] <-> H+ [cytosol] + L-Lactate [cytosol]. L-lactate reversible transport via proton symport, encoded by PCC7120DELTA_RS16000.
- Ca2+ [extracellular space] + H+ [cytosol] -> Ca2+ [cytosol] + H+ [extracellular space]. calcium transport in/out via proton antiporter (EC 2.A.19.-.-), no gene assigned.

Butanoate metabolism
- ATP + CoA + Acetoacetate -> PPi + AMP + H+ + Acetoacetyl-CoA in the cytosol. Acetoacetate:CoA ligase (AMP-forming) (EC 6.2.1.16), encoded by PCC7120DELTA_RS15000 and PCC7120DELTA_RS15170 and PCC7120DELTA_RS15005 and PCC7120DELTA_RS21995 and PCC7120DELTA_RS19740.

superpathway of methylglyoxal degradation
- D-Lactate + Ubiquinone-8 -> Pyruvate + Ubiquinol-8 in the cytosol. D-lactate dehydrogenase (EC 1.1.-.-, 1.1.2.4, 1.1.5.-), encoded by PCC7120DELTA_RS02265.

aerobic respiration I (cytochrome c)
- NADH + H+ + Ubiquinone-8 -> NAD + Ubiquinol-8 in the cytosol. dihydronicotinamide adenine dinucleotide-coenzyme Q reductase (EC 1.6.5.2, 1.6.5.3, 1.6.5.9), encoded by PCC7120DELTA_RS09565 and PCC7120DELTA_RS11110 and PCC7120DELTA_RS07490 and PCC7120DELTA_RS22205 and PCC7120DELTA_RS07485 and PCC7120DELTA_RS27605 and PCC7120DELTA_RS16585.
- Succinate + Ubiquinone-8 <-> Fumarate + Ubiquinol-8 in the cytosol. fumarate reductase complex (i.e. FRD, involved in anaerobic respiration, repressed in aerobic respiration) (EC 1.3.5.1, 1.3.99.1), encoded by PCC7120DELTA_RS16615 or (PCC7120DELTA_RS06590 and PCC7120DELTA_RS16615).

ophiobolin F biosynthesis
- Isopentenyldiphosphate + Geranylgeranyl diphosphate -> PPi + H+ + pendp in the cytosol. geranylgeranyl-diphosphate:isopentenyl-diphosphate transtransferase (EC 2.5.1.81), encoded by PCC7120DELTA_RS02455.

enterobacterial common antigen biosynthesis
- UDP-N-acetylglucosamine + Undecaprenylphosphate <-> UMP + Undecaprenyl diphospho N-acetyl-glucosamine in the cytosol. UDP-N-acetyl-D-glucosamine:undecaprenyl-phosphate N-acetyl-D-glucosamine phosphotransferase (EC 2.7.8.33), encoded by PCC7120DELTA_RS11265 and PCC7120DELTA_RS25635.

Quinone Biosynthesis
- Isopentenyldiphosphate + pendp -> PPi + H+ + all-trans-Hexaprenyl diphosphate in the cytosol. PPTT (EC 2.5.1.-, 2.5.1.33), encoded by PCC7120DELTA_RS02455.

long-chain fatty acid activation
- ATP + CoA + ocdca -> PPi + AMP + H+ + strcoa in the cytosol. acyl-coenzyme A ligase (EC 6.2.1.3), encoded by PCC7120DELTA_RS15000 and PCC7120DELTA_RS15170 and PCC7120DELTA_RS15005 and PCC7120DELTA_RS21995 and PCC7120DELTA_RS19740.
- ATP + CoA + Myristic acid -> PPi + AMP + H+ + Myristoyl-CoA in the cytosol. acyl-coenzyme A ligase (EC 6.2.1.3), encoded by PCC7120DELTA_RS15000 and PCC7120DELTA_RS15170 and PCC7120DELTA_RS15005 and PCC7120DELTA_RS21995 and PCC7120DELTA_RS19740.

Biotin metabolism
- ATP + CO2 + 7-8-Diaminononanoate -> ADP + Phosphate + 3 H+ + Dethiobiotin in the cytosol. 7,8-Diaminononanoate:carbon-dioxide cyclo-ligase (EC 6.3.3.3), encoded by PCC7120DELTA_RS24960.
- L-Alanine + H+ + Pimeloyl-CoA -> CoA + CO2 + 8-Amino-7-oxononanoate in the cytosol. 6-Carboxyhexanoyl-CoA:L-alanine C-carboxyhexanoyltransferase (decarboxylating) (EC 2.3.1.47), encoded by PCC7120DELTA_RS03795.

Carbon fixation pathways in prokaryotes
- Fumarate + FADH2 -> FAD + Succinate + H+ in the cytosol. Succinate:(acceptor) oxidoreductase (EC 1.3.99.1), encoded by PCC7120DELTA_RS06590 and PCC7120DELTA_RS16615.

Propanoate metabolism
- ATP + Propionate <-> ADP + Propionyl phosphate in the cytosol. ATP:propanoate phosphotransferase (EC 2.7.2.1, 2.7.2.15), encoded by PCC7120DELTA_RS14620.

Channel-type facilitator
- H+ [extracellular space] + K+ [cytosol] <-> H+ [cytosol] + K+ [extracellular space]. potassium transport out via proton antiport (EC 2.A.37.-.-), encoded by PCC7120DELTA_RS10790 or (PCC7120DELTA_RS10785 and PCC7120DELTA_RS12395).

Styrene degradation
- H2O + Acrylamide -> NH3 + Acrylate in the cytosol. AMID5 (EC 3.5.1.4), encoded by PCC7120DELTA_RS11810.

Nucleotide Metabolism
- AMP + Triphosphate <-> ADP + PPi in the cytosol. adenylate kinase (Inorganic triphosphate), encoded by PCC7120DELTA_RS22700 and PCC7120DELTA_RS02315.

arsenic detoxification (mammals)
- Arsenite [cytosol] <-> Arsenite [extracellular space]. arsenite transporter via uniport, encoded by PCC7120DELTA_RS16925.

superpathway of histidine, purine, and pyrimidine biosynthesis
- S-Dihydroorotate + Ubiquinone-8 -> Orotate + Ubiquinol-8 in the cytosol. (S)-dihydroorotate:quinone oxidoreductase (EC 1.3.3.1, 1.3.5.2), encoded by PCC7120DELTA_RS23055.

Fatty Acid Degradation
- (S)-3-Hydroxybutyryl-CoA <-> H2O + Crotonyl-CoA in the cytosol. (S)-3-Hydroxybutanoyl-CoA hydro-lyase (EC 4.2.1.-, 4.2.1.17, 4.2.1.55), encoded by PCC7120DELTA_RS23930.

Transport, Outer Membrane Porin
- K+ [extracellular space] <-> K+ [cytosol]. Potassium uptake (EC 1.A.1.-.-), encoded by PCC7120DELTA_RS08890 and PCC7120DELTA_RS00630 and PCC7120DELTA_RS30255.

Tryptophan metabolism
- H2O + Indole-3-acetamide -> NH3 + Indoleacetate in the cytosol. Indole-3-acetamide amidohydrolase (EC 3.5.1.4), encoded by PCC7120DELTA_RS11810.

sedoheptulose bisphosphate bypass
- ATP + Sedoheptulose7-phosphate <-> ADP + H+ + Sedoheptulose 1,7-bisphosphate in the cytosol. ATP:Sedoheptulose 7-phosphate 1-phosphotransferase (EC 2.7.1.11), encoded by PCC7120DELTA_RS11350 and PCC7120DELTA_RS30035.

superpathway of purine nucleotides de novo biosynthesis II
- ATP + Formate + GAR -> ADP + Phosphate + H+ + N-Formyl-GAR in the cytosol. glycinamide ribonucleotide transformylase (EC 2.1.2.-), encoded by PCC7120DELTA_RS08325.

pentose phosphate pathway (oxidative branch) I
- NADP + D-glucose-6-phosphate <-> NADPH + H+ + 6-phospho-D-glucono-1-5-lactone in the cytosol. D-glucose-6-phosphate:NADP+ 1-oxidoreductase (EC 1.1.1.363, 1.1.1.49), encoded by PCC7120DELTA_RS21810.

Fatty acid activation
- ATP + CoA + octadecenoate -> PPi + AMP + Octadecenoyl-CoA in the cytosol. fatty-acid--CoA ligase (octadecenoate), encoded by PCC7120DELTA_RS15000 and PCC7120DELTA_RS15170 and PCC7120DELTA_RS15005 and PCC7120DELTA_RS21995 and PCC7120DELTA_RS19740.

L-isoleucine degradation I
- NAD + CoA + 3MOP -> NADH + CO2 + 2-Methylbutyryl-CoA in the cytosol. (S)-3-methyl-2-oxopentanoate:NAD+ 2-oxidoreductase (CoA-methylbutanoylating) (EC 1.2.1.-, 1.2.1.25), no gene assigned.

superpathway of (Kdo)2-lipid A biosynthesis
- D-Ribulose5-phosphate -> D-Arabinose5-phosphate in the cytosol. D-arabinose-5-phosphate aldose-ketose-isomerase (EC 5.3.1.13), no gene assigned.

L-lysine biosynthesis I
- Pyruvate + L-Aspartate4-semialdehyde -> 2 H2O + H+ + Dihydrodipicolinate in the cytosol. L-Aspartate-4-semialdehyde hydro-lyase (adding pyruvate and cyclizing) (EC 4.2.1.52), no gene assigned.

Toluene degradation
- H2O + NADP + p-Hydroxybenzaldehyde -> NADPH + 2 H+ + 4-Hydroxybenzoate in the cytosol. 4-Hydroxybenzaldehyde:NADP+ oxidoreductase (EC 1.2.1.7), no gene assigned.

Lipids
- 12 NADPH + Acetyl-CoA + 17 H+ + 6 Malonyl-CoA -> 5 H2O + 12 NADP + 7 CoA + 6 CO2 + Myristic acid in the cytosol. b-ketoacyl synthetase (n-C14:0), no gene assigned.

L-leucine degradation I
- NAD + CoA + 4MOP -> NADH + CO2 + Isovaleryl-CoA in the cytosol. 4-methyl-2-oxopentanoate:NAD+ oxidoreductase (CoA-mehtylpropanoylating) (EC 1.2.1.25), no gene assigned.

Valine, leucine, and isoleucine metabolism
- NAD + 2-Isopropylmalate -> NADH + CO2 + 4MOP in the cytosol. 3-isopropylmalate dehydrogenase, no gene assigned.

Fatty acid synthesis
- 16 NADPH + 15 H+ + Acetoacetyl-ACP + 7 Malonyl-acyl-carrierprotein- -> 8 H2O + 16 NADP + 7 CO2 + 7 ACP + Octadecanoyl-ACP in the cytosol. Fatty acid biosynthesis (n-C18:0), no gene assigned.